Sulfur metabolism - Agrilutibacter terrestris
KEGG pathway lsx00920
Organism: Agrilutibacter terrestris (Prokaryotes > Bacteria > other Gammaproteobacteria > Agrilutibacter)
Genes are placed on KEGG's reference pathway by orthology. The organism may not use every step.
Class: Metabolism > Energy metabolism

## Assimilatory sulfate reduction, sulfate => H2S (module M00176, complete in this genome)
1. Sulfate <=> Adenylyl sulfate. ATP + Sulfate <=> Diphosphate + Adenylyl sulfate (R00529, EC 2.7.7.4). Catalysed by bifunctional enzyme CysN/CysC: cysN (H8B22_02695); sulfate adenylyltransferase subunit 2: cysD (H8B22_02700).
2. Adenylyl sulfate => 3'-Phosphoadenylyl sulfate. ATP + Adenylyl sulfate <=> ADP + 3'-Phosphoadenylyl sulfate (R00509, EC 2.7.1.25). Catalysed by bifunctional enzyme CysN/CysC: cysN.
3. 3'-Phosphoadenylyl sulfate => Sulfite. Thioredoxin + 3'-Phosphoadenylyl sulfate <=> Thioredoxin disulfide + Sulfite + Adenosine 3',5'-bisphosphate (R02021, EC 1.8.4.8). Catalysed by phosphoadenosine phosphosulfate reductase: H8B22_02715.
4. Sulfite <=> Hydrogen sulfide. Hydrogen sulfide + 3 NADP+ + 3 H2O <=> Sulfite + 3 NADPH + 3 H+ (R00858, EC 1.8.1.2). Catalysed by sulfite reductase (NADPH) flavoprotein alpha-component: H8B22_02705; sulfite reductase (NADPH) hemoprotein beta-component: cysI (H8B22_02710).

## Further reactions
* 3-(Methylthio)propanoyl-CoA => 3-(Methylthio)acryloyl-CoA. 3-(Methylthio)propanoyl-CoA + Acceptor <=> 3-(Methylthio)acryloyl-CoA + Reduced acceptor (R11130, EC 1.3.99.41). Catalysed by 3-(methylsulfanyl)propanoyl-CoA dehydrogenase: H8B22_11605.
* O-Acetyl-L-serine + Hydrogen sulfide => L-Cysteine. O-Acetyl-L-serine + Hydrogen sulfide <=> L-Cysteine + Acetate (R00897, EC 2.5.1.47). Catalysed by cysteine synthase: cysK (H8B22_02730).
* 3'-Phosphoadenylyl sulfate => Adenylyl sulfate. 3'-Phosphoadenylyl sulfate + H2O <=> Adenylyl sulfate + Orthophosphate (R00508, EC 3.1.3.7). Catalysed by 3'(2'), 5'-bisphosphate nucleotidase: cysQ (H8B22_03270).
* O-Succinyl-L-homoserine + Hydrogen sulfide => Succinate + L-Homocysteine. O-Succinyl-L-homoserine + Hydrogen sulfide <=> L-Homocysteine + Succinate (R01288, EC 2.5.1.48). Catalysed by cystathionine gamma-synthase: H8B22_03010.
* Sulfite => Sulfate. Sulfite + Quinone + H2O <=> Sulfate + Hydroquinone (R11487, EC 1.8.5.6). Catalysed by sulfite dehydrogenase (quinone) subunit SoeB: H8B22_08995; sulfite dehydrogenase (quinone) subunit SoeC: H8B22_08990.
* Methanethiol => Dimethyl sulfide. S-Adenosyl-L-methionine + Methanethiol <=> S-Adenosyl-L-homocysteine + Dimethyl sulfide (R11546, EC 2.1.1.334). Catalysed by methanethiol S-methyltransferase: H8B22_04980.
* Thiosulfate => Sulfite. Thiosulfate + Cyanide ion <=> Sulfite + Thiocyanate (R01931, EC 2.8.1.1). Catalysed by thiosulfate/3-mercaptopyruvate sulfurtransferase: H8B22_12480.
* L-Homoserine => O-Succinyl-L-homoserine. Succinyl-CoA + L-Homoserine <=> CoA + O-Succinyl-L-homoserine (R01777, EC 2.3.1.46). Catalysed by homoserine O-acetyltransferase/O-succinyltransferase: H8B22_01120, H8B22_03015.

## Other genes on the map
* H8B22_08325: sulfate ABC transporter substrate-binding protein [K23163]
* cysT (H8B22_08320): sulfate ABC transporter permease subunit CysT [K02046]
* cysW (H8B22_08315): sulfate ABC transporter permease subunit CysW [K02047]
* H8B22_08310: sulfate/molybdate ABC transporter ATP-binding protein [K02045; EC 7.3.2.3]

## Modules complete in this genome
* Assimilatory sulfate reduction, sulfate => H2S (M00176)
